MapMan bin: Protein biosynthesis > ribosome biogenesis > rRNA biosynthesis > post-transcriptional rRNA modification > methylation > C/D small nucleolar ribonucleoprotein (snoRNP) rRNA methylation complex > auxiliary assembly component NUFIP
Species: Daucus carota
Database: MapMan bin assignment (PLAZA 5.0)
Identifier: 17.1.1.2.1.5.5
Parent bin: Protein biosynthesis > ribosome biogenesis > rRNA biosynthesis > post-transcriptional rRNA modification > methylation > C/D small nucleolar ribonucleoprotein (snoRNP) rRNA methylation complex

Genes assigned to this bin (1):
- DCAR_006628
